16bestgem Chordaria linearis: pentose phosphate pathway (partial)
Organism: Chordaria linearis
3 reactions and 8 genes.

1. D-Ribulose-5-phosphate 3-epimerase
   D-ribulose 5-phosphate <=> D-xylulose 5-phosphate  (cytosol)
   Genes: (C_linearis_contig1_3_1 and C_linearis_contig3_7683_1) or (C_linearis_contig28_7254_1) or (C_linearis_contig1_3_1) or (C_linearis_contig3_7683_1)

2. Sedoheptulose-7-phosphate:D-glyceraldehyde-3-phosphate
   D-sedoheptulose 7-phosphate + D-glyceraldehyde 3-phosphate <=> D-ribose 5-phosphate + D-xylulose 5-phosphate  (cytosol)
   Genes: (C_linearis_contig78_15369_1) or (C_linearis_contig27_6711_1) or (C_linearis_contig78_15361_1) or (C_linearis_contig115_1645_1) or (C_linearis_contig110_1464_1)

3. D-Fructose 6-phosphate:D-glyceraldehyde-3-phosphate glycolaldehyde transferase
   D-erythrose 4-phosphate + D-xylulose 5-phosphate <=> β-D-fructofuranose 6-phosphate + D-glyceraldehyde 3-phosphate  (cytosol)
   Genes: (C_linearis_contig78_15369_1) or (C_linearis_contig27_6711_1) or (C_linearis_contig78_15361_1) or (C_linearis_contig115_1645_1) or (C_linearis_contig110_1464_1)